Sulfur metabolism - Hyperoodon ampullatus (northern bottlenose whale)
KEGG pathway hamp00920
Organism: Hyperoodon ampullatus (northern bottlenose whale)
Derived from the reference map by orthology, which does not show that the pathway is active here.
Only part of this genome's gene assignments is listed here.
Class: Metabolism > Energy metabolism

## Reactions
  3'-Phosphoadenylyl sulfate => Adenylyl sulfate. 3'-Phosphoadenylyl sulfate + H2O <=> Adenylyl sulfate + Orthophosphate (R00508, EC 3.1.3.7). Catalysed by 3'(2'), 5'-bisphosphate nucleotidase: BPNT1 (307048281); Golgi-resident PAP phosphatase: BPNT2 (307065384).
